S-adenosyl-L-methionine biosynthesis in Vavraia culicis subsp. floridensis

Class: Amino-acid biosynthesis. Proteins placed by automatic annotation (unreviewed entries).

Other members. Genes: VCUG_01641 (L2GU60)
